Organism: Rattus norvegicus (translated from human by orthology)

Regulation collected from pathway and interaction resources:
- A0A0G2K4S5 activates [this gene product] [CellTalkDB, Fantom5, HINT, HPMR, HPRD, Ramilowski2015, SPIKE, STRING, Wang, connectomeDB2020, iTALK; PMID 14734748, 9295021, 9405670, 9486650, 9815261, 9886400, 8046333, 18083576, 18332182, 18448674, 93, 16189514]
- A0A8J8XB15 activates [this gene product] [CellTalkDB, Fantom5, HINT, HPMR, HPRD, Ramilowski2015, SPIKE, STRING, Wang, connectomeDB2020, iTALK; PMID 14734748, 9295021, 9405670, 9486650, 9815261, 9886400, 8046333, 18083576, 18332182, 18448674, 93, 16189514]
- A0A8J8YPS9 activates [this gene product] [CellTalkDB, Fantom5, HINT, HPMR, HPRD, Ramilowski2015, SPIKE, STRING, Wang, connectomeDB2020, iTALK; PMID 14734748, 9295021, 9405670, 9486650, 9815261, 9886400, 8046333, 18083576, 18332182, 18448674, 93, 16189514]
- E9PTZ9 activates [this gene product] [CellTalkDB, Fantom5, HINT, HPMR, HPRD, Ramilowski2015, SPIKE, STRING, Wang, connectomeDB2020, iTALK; PMID 14734748, 9295021, 9405670, 9486650, 9815261, 9886400, 8046333, 18083576, 18332182, 18448674, 93, 16189514]
- F1LQF2 activates [this gene product] [CellTalkDB, Fantom5, HINT, HPMR, HPRD, Ramilowski2015, SPIKE, STRING, Wang, connectomeDB2020, iTALK; PMID 14734748, 9295021, 9405670, 9486650, 9815261, 9886400, 8046333, 18083576, 18332182, 18448674, 93, 16189514]
- RT1-A2 activates [this gene product] [CellTalkDB, Fantom5, HINT, HPMR, HPRD, Ramilowski2015, SPIKE, STRING, Wang, connectomeDB2020, iTALK; PMID 14734748, 9295021, 9405670, 9486650, 9815261, 9886400, 8046333, 18083576, 18332182, 18448674, 93, 16189514]
- RT1-CE11 activates [this gene product] [CellTalkDB, Fantom5, HINT, HPMR, HPRD, Ramilowski2015, SPIKE, STRING, Wang, connectomeDB2020, iTALK; PMID 14734748, 9295021, 9405670, 9486650, 9815261, 9886400, 8046333, 18083576, 18332182, 18448674, 93, 16189514]
- B2m (Beta-2-microglobulin) acts on [this gene product] [CellTalkDB, EMBRACE, Fantom5, InnateDB, Reactome, STRING, iTALK; PMID 32196115, 18083576, 18448674]
- Tyrobp (TYRO protein tyrosine kinase-binding protein) activates [this gene product] [InnateDB, Wang; PMID 15845448]
- Signalling regulators without a cited paper, each activates [this gene product]: Cd160, Ifng [Wang]
- A0A0G2JSI8 regulates transcription of [this gene product] [HTRIdb; PMID 20610535]
- Foxp3 regulates transcription of [this gene product] [HTRIdb; PMID 20554955]
- Binding partners, no direction known: A0A0G2JV27 [BioGRID, HINT, HPMR, HPRD, InnateDB, IntAct, Lit-BM-17, Wang; PMID 9034158, 16237464, 18083576, 18332182, 18448674, 8943374, 9486650, 10201920, 9485206, 32575403, 10320637]; Klrc1 [BioGRID, HINT, HPMR, HPRD, InnateDB, IntAct, Lit-BM-17, Wang; PMID 9034158, 16237464, 18083576, 18332182, 18448674, 8943374, 9486650, 10201920, 9485206, 32575403, 10320637]; Klrc3 [BioGRID, HINT, HPMR, HPRD, InnateDB, IntAct, Lit-BM-17, Wang; PMID 9034158, 16237464, 18083576, 18332182, 18448674, 8943374, 9486650, 10201920, 9485206, 32575403, 10320637]

Target: Klrd1
Identifier: A0A8I6AHW6